Lipid metabolism > fatty acid biosynthesis > endoplasmic reticulum-localized fatty acid elongase (FAE) system > fatty acid elongation complex > condensing enzyme activities > 3-ketoacyl-CoA synthase (KCS)
Utricularia gibba, MapMan bin assignment (PLAZA 5.0)

Identifier: 5.1.6.1.4.1
Parent bin: Lipid metabolism > fatty acid biosynthesis > endoplasmic reticulum-localized fatty acid elongase (FAE) system > fatty acid elongation complex > condensing enzyme activities

Genes assigned to this bin (32):
unitig_0.g2610, unitig_26.g10018, unitig_32.g11158, unitig_32.g11665, unitig_32.g11892, unitig_37.g11943, unitig_37.g12226, unitig_37.g12290, unitig_37.g12373, unitig_46.g18420, unitig_46.g18423, unitig_46.g18581, unitig_46.g18669, unitig_736.g22434, unitig_736.g22452, unitig_747.g21885, unitig_747.g22019, unitig_748.g7373, unitig_748.g8203, unitig_748.g8321, unitig_748.g8499, unitig_748.g8503, unitig_748.g8504, unitig_748.g8509, unitig_748.g8510,
unitig_748.g8511, unitig_748.g8516, unitig_748.g8755, unitig_749.g13849, unitig_749.g14012, unitig_749.g14085, unitig_899.g14884
